Menaquinone biosynthesis in Chryseobacterium shigense

Class: Quinol/quinone metabolism. Proteins placed by automatic annotation (unreviewed entries).

Sub-pathway: menaquinol from 1,4-dihydroxy-2-naphthoate
Step 1 of 2: 1,4-dihydroxy-2-naphthoate polyprenyltransferase (EC 2.5.1.74). Genes: menA (SAMN05421639_101301, A0A1N7HVL4), menA (HNP36_001219, A0A841MZ38)
  an all-trans-polyprenyl diphosphate + 1,4-dihydroxy-2-naphthoate + H(+) = a 2-demethylmenaquinol + CO2 + diphosphate [RHEA:26478]
Step 2 of 2: demethylmenaquinone methyltransferase (EC 2.1.1.163). Genes: menG (SAMN05421639_102150, A0A1N7I587), menG (HNP36_000519, A0A841MWZ6)
  a 2-demethylmenaquinol + S-adenosyl-L-methionine = a menaquinol + S-adenosyl-L-homocysteine + H(+) [RHEA:42640]

Not placed at a step:
Member: 2-succinyl-5-enolpyruvyl-6-hydroxy-3-cyclohexene-1-carboxylic-acid synthase (EC 2.2.1.9). Genes: menD (SAMN05421639_10563, A0A1N7J3T3), menD (HNP36_002246, A0A841NCW5)
  isochorismate + 2-oxoglutarate + H(+) = 5-enolpyruvoyl-6-hydroxy-2-succinyl-cyclohex-3-ene-1-carboxylate + CO2 [RHEA:25593]
Member: 1,4-dihydroxy-2-naphthoyl-CoA synthase (EC 4.1.3.36). Genes: menB (SAMN05421639_101302, A0A1N7HVS7), menB (HNP36_001220, A0A841N173)
  2-succinylbenzoyl-CoA + H(+) = 1,4-dihydroxy-2-naphthoyl-CoA + H2O [RHEA:26562]
